UMP biosynthesis via salvage pathway in Streptomyces yokosukanensis

Class: Pyrimidine metabolism. Proteins placed by automatic annotation (unreviewed entries).

Sub-pathway: UMP from uracil
Step 1 of 1: uracil phosphoribosyltransferase (EC 2.4.2.9). Genes: upp (AQI95_00375, A0A101PFG9)
  UMP + diphosphate = 5-phospho-alpha-D-ribose 1-diphosphate + uracil [RHEA:13017]
